Methylglyoxal degradation in Jannaschia faecimaris

Class: Secondary metabolite metabolism. Proteins placed by automatic annotation (unreviewed entries).

Sub-pathway: (R)-lactate from methylglyoxal
Step 2 of 2: hydroxyacylglutathione hydrolase (EC 3.1.2.6). Genes: gloB (SAMN05444004_10329, A0A1H3MCY4)
  an S-(2-hydroxyacyl)glutathione + H2O = a 2-hydroxy carboxylate + glutathione + H(+) [RHEA:21864]
